A KEGG organism pathway
Organism: Luteibacter rhizovicinus DSM 16549 (Prokaryotes > Bacteria > other Gammaproteobacteria > Luteibacter)
The steps and any description are KEGG's general ones. This genome's genes are matched to them by orthology.

Genes
* BJI69_14690: transcription-repair coupling factor [K03723; EC 5.6.2.4]
* BJI69_14800: excinuclease ABC subunit A [K03701]
* BJI69_13245: excinuclease ABC subunit B [K03702]
* BJI69_14105: excinuclease ABC subunit C [K03703]
* BJI69_04600: DNA helicase II [K03657; EC 5.6.2.4]
* BJI69_04590: DNA polymerase I [K02335; EC 2.7.7.7]
* BJI69_20275: DNA ligase (NAD(+)) LigA [K01972; EC 6.5.1.2]

Name of this pathway: Nucleotide excision repair - Luteibacter rhizovicinus DSM 16549
KEGG pathway lrz03420
Class: Genetic Information Processing > Replication and repair
